A KEGG organism pathway
Organism: Paraburkholderia bryophila (Prokaryotes > Bacteria > Betaproteobacteria > Paraburkholderia)
The steps and any description are KEGG's general ones. This genome's genes are matched to them by orthology.

Reaction sequence 1:
1) Uracil <=> 5,6-Dihydrouracil. 5,6-Dihydrouracil + NAD+ <=> Uracil + NADH + H+ (R00977, EC 1.3.1.1). Catalysed by dihydropyrimidine dehydrogenase (NAD+) subunit PreT: NDK50_13935; dihydropyrimidine dehydrogenase (NAD+) subunit PreA: preA (NDK50_13930).
2) 5,6-Dihydrouracil <=> 3-Ureidopropionate. 5,6-Dihydrouracil + H2O <=> 3-Ureidopropionate (R02269, EC 3.5.2.2). Catalysed by dihydropyrimidinase: hydA (NDK50_13920).
3) 3-Ureidopropionate <=> beta-Alanine. 3-Ureidopropionate + H2O <=> beta-Alanine + CO2 + Ammonia (R00905, EC 3.5.1.6). Catalysed by beta-ureidopropionase / N-carbamoyl-L-amino-acid hydrolase: NDK50_13940, NDK50_34360.
4) New starting compound: Thymine => (R)-5,6-Dihydrothymine. (R)-5,6-Dihydrothymine + NAD+ <=> Thymine + NADH + H+ (R11026, EC 1.3.1.1). Catalysed by dihydropyrimidine dehydrogenase (NAD+) subunit PreT: NDK50_13935; dihydropyrimidine dehydrogenase (NAD+) subunit PreA: preA.
5) (R)-5,6-Dihydrothymine => (R)-3-Ureidoisobutyrate. (R)-5,6-Dihydrothymine + H2O <=> (R)-3-Ureidoisobutyrate (R03055, EC 3.5.2.2). Catalysed by dihydropyrimidinase: hydA.
6) (R)-3-Ureidoisobutyrate => (R)-3-Amino-2-methylpropanoate. (R)-3-Ureidoisobutyrate + H2O <=> (R)-3-Amino-2-methylpropanoate + CO2 + Ammonia (R04666, EC 3.5.1.6). Catalysed by beta-ureidopropionase / N-carbamoyl-L-amino-acid hydrolase: NDK50_13940, NDK50_34360.

Further reactions:
* Propenoyl-CoA <=> 3-Hydroxypropionyl-CoA. 3-Hydroxypropionyl-CoA <=> Propenoyl-CoA + H2O (R03045, EC 4.2.1.17). Catalysed by enoyl-CoA hydratase: NDK50_18655.
* 3-Oxopropanoate => Acetyl-CoA. 3-Oxopropanoate + CoA + NAD+ <=> Acetyl-CoA + CO2 + NADH + H+ (R00705, EC 1.2.1.18, 1.2.1.27). Catalysed by malonate-semialdehyde dehydrogenase (acetylating) / methylmalonate-semialdehyde dehydrogenase: NDK50_20905, NDK50_27385, NDK50_31135.
* 3-Oxopropanoate => Acetyl-CoA. 3-Oxopropanoate + CoA + NADP+ <=> Acetyl-CoA + CO2 + NADPH + H+ (R00706, EC 1.2.1.18). Catalysed by malonate-semialdehyde dehydrogenase (acetylating) / methylmalonate-semialdehyde dehydrogenase: NDK50_20905, NDK50_27385, NDK50_31135.
* 3-Oxopropanoate <=> beta-Alanine. L-Alanine + 3-Oxopropanoate <=> Pyruvate + beta-Alanine (R00907, EC 2.6.1.18). Catalysed by beta-alanine--pyruvate transaminase: NDK50_24165.
* beta-Alanine <=> 3-Oxopropanoate. beta-Alanine + 2-Oxoglutarate <=> 3-Oxopropanoate + L-Glutamate (R00908, EC 2.6.1.19). Catalysed by 4-aminobutyrate aminotransferase: NDK50_25055.
* beta-Alanine => Pantothenate. ATP + (R)-Pantoate + beta-Alanine <=> AMP + Diphosphate + Pantothenate (R02473, EC 6.3.2.1). Catalysed by pantoate--beta-alanine ligase: panC (NDK50_04005).
* L-Aspartate => beta-Alanine. L-Aspartate <=> beta-Alanine + CO2 (R00489, EC 4.1.1.11). Catalysed by aspartate 1-decarboxylase: NDK50_04000.
* 3-Aminopropanal => beta-Alanine. 3-Aminopropanal + NAD+ + H2O <=> beta-Alanine + NADH + H+ (R00904, EC 1.2.1.3). Catalysed by aldehyde dehydrogenase (NAD+): NDK50_04420, NDK50_05845, NDK50_06445, NDK50_32770, NDK50_33480, NDK50_33660.
* 4-Aminobutyraldehyde => 4-Aminobutanoate. 4-Aminobutyraldehyde + NAD+ + H2O <=> 4-Aminobutanoate + NADH + H+ (R02549, EC 1.2.1.3). Catalysed by aldehyde dehydrogenase (NAD+): NDK50_04420, NDK50_05845, NDK50_06445, NDK50_32770, NDK50_33480, NDK50_33660.

This pathway is beta-Alanine metabolism - Paraburkholderia bryophila.
KEGG pathway pbry00410
Class: Metabolism > Metabolism of other amino acids

Modules complete in this genome:
* Pyrimidine degradation, uracil => beta-alanine, thymine => 3-aminoisobutanoate (M00046)
